UMP biosynthesis via salvage pathway in Spiroplasma chinense

Class: Pyrimidine metabolism. Proteins placed by automatic annotation (unreviewed entries).

Sub-pathway: UMP from uracil
Step 1 of 1: uracil phosphoribosyltransferase (EC 2.4.2.9). Genes: upp (SCHIN_v1c00680, A0A5B9Y3L3)
  UMP + diphosphate = 5-phospho-alpha-D-ribose 1-diphosphate + uracil [RHEA:13017]

Sub-pathway: UMP from uridine
Step 1 of 1: uridine/cytidine kinase (EC 2.7.1.48). Genes: udk (SCHIN_v1c06140, A0A5B9Y451)
  cytidine + ATP = CMP + ADP + H(+) [RHEA:24674]
  uridine + ATP = UMP + ADP + H(+) [RHEA:16825]
